Lysine biosynthesis in Enteroscipio rubneri (metagenomic species pangenome msp_0638)
Subsystem of Gut microbiome atlas model msp_0638, a genome-scale metabolic model of Enteroscipio rubneri (metagenomic species pangenome msp_0638). It holds 14 reactions.
The model file names no subsystems; reactions are grouped by the subsystem or pathway that their identifiers have in BiGG, VMH, KEGG or MetaCyc, so a group may be only a fragment of its pathway.

- 2-Oxoglutarate + L-2-Aminoadipate ⇌ L-Glutamate + 2-Oxoadipate in the cytosol. L-2-Aminoadipate:2-oxoglutarate aminotransferase (EC 2.6.1.39), no gene assigned.
- 2-Oxoglutarate + N-acetyl-LL-2,6-diaminopimelate ⇌ L-Glutamate + L-2-Acetamido-6-oxopimelate in the cytosol. Acetyl-L,L-diaminopimelate aminotransferase (EC 2.6.1.-), no gene assigned.
- 2-Oxoglutarate + N-Succinyl-L-2,6-diaminopimelate ⇌ L-Glutamate + N-Succinyl-L-2-amino-6-oxopimelate in the cytosol. N-Succinyl-L-2,6-diaminoheptanedioate:2-ocoglytarate (EC 2.6.1.17), no gene assigned.
- H2O + Acetyl-CoA + tetrahydrodipicolinate ⇌ CoA + L-2-Acetamido-6-oxopimelate in the cytosol. Acetyl-CoA:L-2,3,4,5-tetrahydrodipicolinate N2-acetyltransferase (EC 2.3.1.89), no gene assigned.
- H2O + N-acetyl-LL-2,6-diaminopimelate → Acetate + LL-2,6-Diaminopimelate in the cytosol. N6-Acetyl-LL-2,6-diaminoheptanedioate amidohydrolase (EC 3.5.1.47), no gene assigned.
- H2O + N-Succinyl-L-2,6-diaminopimelate ⇌ Succinate + LL-2,6-Diaminopimelate in the cytosol. N-Succinyl-LL-2,6-diaminoheptanedioate amidohydrolase (EC 3.5.1.18), no gene assigned.
- LL-2,6-Diaminopimelate ⇌ meso-2,6-Diaminopimelate in the cytosol. LL-2,6-Diaminoheptanedioate 2-epimerase (EC 5.1.1.7), no gene assigned.
- H+ + meso-2,6-Diaminopimelate → CO2 + L-Lysine in the cytosol. meso-2,6-Diaminoheptanedioate carboxy-lyase (EC 4.1.1.20), no gene assigned.
- H2O + NADP + meso-2,6-Diaminopimelate ⇌ NADPH + NH3 + H+ + L-2-Amino-6-oxopimelate in the cytosol. meso-2,6-diaminoheptanedioate:NADP+ oxidoreductase (deaminating) (EC 1.4.1.16), no gene assigned.
- ATP + meso-2,6-Diaminopimelate + UDP-N-acetylmuramoyl-L-alanyl-D-glutamate → ADP + Phosphate + H+ + UDP-N-acetylmuramoyl-L-alanyl-D-gamma-glutamyl-meso-2-6-diaminopimelate in the cytosol. UDP-N-acetylmuramoyl-L-alanyl-D-glutamate:meso-2,6- (EC 6.3.2.13), no gene assigned.
- ATP + Ala-Ala + UDP-N-acetylmuramoyl-L-alanyl-D-gamma-glutamyl-meso-2-6-diaminopimelate → ADP + Phosphate + H+ + UDP-N-acetylmuramoyl-L-alanyl-D-glutamyl-6-carboxy-L-lysyl-D-alanyl- D-alanine in the cytosol. UDP-N-acetylmuramoyl-L-alanyl-D-glutamyl-meso-2,6- (EC 6.3.2.10, 6.3.2.15), no gene assigned.
- 2-Oxoglutarate + LL-2,6-Diaminopimelate → H2O + L-Glutamate + H+ + tetrahydrodipicolinate in the cytosol. LL-2,6-diaminoheptanedioate:2-oxoglutarate aminotransferase (EC 2.6.1.83), no gene assigned.
- NAD + tetrahydrodipicolinate ⇌ NADH + H+ + Dihydrodipicolinate in the cytosol. 2,3,4,5-Tetrahydrodipicolinate:NAD+ oxidoreductase (EC 1.3.1.26), no gene assigned.
- NADP + tetrahydrodipicolinate ⇌ NADPH + H+ + Dihydrodipicolinate in the cytosol. 2,3,4,5-Tetrahydrodipicolinate:NADP+ oxidoreductase (EC 1.3.1.26), no gene assigned.